Organism: Canis familiaris

Inferred computationally, by protein orthology, from the curated human pathway; names of forms and residue numbers follow that pathway's proteins.

Steps:

Step 1. SCNN channels transport extracellular Na+ to cytosol
Equation: Na+ [extracellular region] → Na+ [cytosol]
Catalysed by: SCNN channels [plasma membrane], ligand-gated sodium channel activity
Inhibited by: amiloride [extracellular region]
Where:
  SCNN channels = complex of SCNN1A/1D, Homologues of SCNN1B, SCNN1G
  SCNN1A/1D = any of SCNN1A, SCNN1D
  Homologues of SCNN1B = any of SCNN1B
  amiloride = amiloride [Guide to Pharmacology:2421]
References, PMID: 9719863, 28790369

Members (4): SCNN1A, SCNN1B, SCNN1D, SCNN1G

Name of the pathway: Sensory perception of salty taste
Reactome R-CFA-9730628; GO: sensory perception of taste (GO:0050909)

Parent pathway: Sensory perception of taste

References, PMID: 32344597, 25559847, 20033988, 14752036, 32229307, 32006019